# Phosphonate and phosphinate metabolism - Streptomyces auratus
KEGG pathway sauh00440
Organism: Streptomyces auratus (Prokaryotes > Bacteria > Actinomycetota > Streptomyces)
Projected from a reference pathway through KEGG orthologs, so not all of it need apply to this organism.
Class: Metabolism > Metabolism of other amino acids

Reactions
- Demethylphosphinothricin => N-Acetyldemethylphosphinothricin. Demethylphosphinothricin + Acetyl-CoA <=> N-Acetyldemethylphosphinothricin + CoA (R08871, EC 2.3.1.183). Catalysed by phosphinothricin acetyltransferase: SU9_013940.
- L-Phosphinothricin => N-Acetylphosphinothricin. Acetyl-CoA + L-Phosphinothricin <=> CoA + N-Acetylphosphinothricin (R08938, EC 2.3.1.183). Catalysed by phosphinothricin acetyltransferase: SU9_013940.
- N-Monomethyl-2-aminoethylphosphonate => Phosphonoacetaldehyde. N-Monomethyl-2-aminoethylphosphonate + Oxygen + H2O <=> Phosphonoacetaldehyde + Methylamine + Hydrogen peroxide (R13384, EC 1.5.3.27). Catalysed by 2-(methylaminoethyl)phosphonate oxidase: SU9_012135.
- 2-Aminoethylphosphonate => Phosphonoacetaldehyde. 2-Aminoethylphosphonate + Oxygen + H2O <=> Phosphonoacetaldehyde + Ammonia + Hydrogen peroxide (R13389, EC 1.5.3.27). Catalysed by 2-(methylaminoethyl)phosphonate oxidase: SU9_012135.
